Thiamine metabolism - Kitasatospora purpeofusca
KEGG pathway kpur00730
Organism: Kitasatospora purpeofusca (Prokaryotes > Bacteria > Actinomycetota > Kitasatospora)
The steps and any description are KEGG's general ones. This genome's genes are matched to them by orthology.
Only part of this genome's gene assignments is listed here.
Class: Metabolism > Metabolism of cofactors and vitamins

Reactions
* Adenylyl-[sulfur-carrier protein] => Thiocarboxy-[sulfur-carrier protein]. [Enzyme]-S-sulfanylcysteine + Adenylyl-[sulfur-carrier protein] + Reduced acceptor <=> AMP + Thiocarboxy-[sulfur-carrier protein] + [Enzyme]-cysteine + Acceptor (R07461, EC 2.8.1.4). Catalysed by tRNA uracil 4-sulfurtransferase: thiI (ACFCLZ_33880).
* Aminoimidazole ribotide => 4-Amino-2-methyl-5-(phosphooxymethyl)pyrimidine. Aminoimidazole ribotide + S-Adenosyl-L-methionine <=> 4-Amino-2-methyl-5-(phosphooxymethyl)pyrimidine + 5'-Deoxyadenosine + L-Methionine + Formate + CO (R03472, EC 4.1.99.17). Catalysed by phosphomethylpyrimidine synthase: thiC (ACFCLZ_19710).
* 4-Amino-5-hydroxymethyl-2-methylpyrimidine diphosphate + 2-(2-Carboxy-4-methylthiazol-5-yl)ethyl phosphate => Thiamin monophosphate. 4-Amino-5-hydroxymethyl-2-methylpyrimidine diphosphate + 2-(2-Carboxy-4-methylthiazol-5-yl)ethyl phosphate <=> Thiamin monophosphate + Diphosphate + CO2 (R10712, EC 2.5.1.3). Catalysed by thiamine-phosphate pyrophosphorylase: thiE (ACFCLZ_11360).
* Glycine => Iminoglycine. Glycine + Oxygen <=> Iminoglycine + Hydrogen peroxide (R07463, EC 1.4.3.19). Catalysed by glycine oxidase: thiO (ACFCLZ_11375).
* Thiamin monophosphate => Thiamine. Thiamin monophosphate + H2O <=> Thiamine + Orthophosphate (R02135, EC 3.1.3.100). Catalysed by ribosome biogenesis GTPase / thiamine phosphate phosphatase: rsgA (ACFCLZ_10395), rsgA (ACFCLZ_15655).
* 4-Amino-5-hydroxymethyl-2-methylpyrimidine diphosphate + 4-Methyl-5-(2-phosphooxyethyl)thiazole => Thiamin monophosphate. 4-Amino-5-hydroxymethyl-2-methylpyrimidine diphosphate + 4-Methyl-5-(2-phosphooxyethyl)thiazole <=> Diphosphate + Thiamin monophosphate (R03223, EC 2.5.1.3). Catalysed by thiamine-phosphate pyrophosphorylase: thiE.
* Thiamin diphosphate => Thiamin monophosphate. Thiamin diphosphate + H2O <=> Thiamin monophosphate + Orthophosphate (R00615, EC 3.6.1.-). Catalysed by ribosome biogenesis GTPase / thiamine phosphate phosphatase: rsgA.
